Lanosterol biosynthesis in Naumovozyma castellii

Class: Terpene metabolism. Proteins placed by automatic annotation (unreviewed entries).

Sub-pathway: lanosterol from farnesyl diphosphate
Step 1 of 3: squalene synthase (EC 2.5.1.21). Genes: NCAS0C00280 (NCAS_0C00280, G0VC11)
  2 (2E,6E)-farnesyl diphosphate + NADPH + H(+) = squalene + 2 diphosphate + NADP(+) [RHEA:32295]
  2 (2E,6E)-farnesyl diphosphate + NADH + H(+) = squalene + 2 diphosphate + NAD(+) [RHEA:32299]
Step 2 of 3: squalene monooxygenase (EC 1.14.14.17). Genes: NCAS0A06930 (NCAS_0A06930, G0V703)
  squalene + reduced [NADPH--hemoprotein reductase] + O2 = (S)-2,3-epoxysqualene + oxidized [NADPH--hemoprotein reductase] + H2O + H(+) [RHEA:25282]
